MapMan bin: Vesicle trafficking > post-Golgi trafficking > coat protein recruiting
Species: Solanum lycopersicum
Database: MapMan bin assignment (PLAZA 5.0)
Identifier: 22.3.2
Parent bin: Vesicle trafficking > post-Golgi trafficking
Child terms with annotated genes: Vesicle trafficking > post-Golgi trafficking > coat protein recruiting > ARF-GTPase (10); Vesicle trafficking > post-Golgi trafficking > coat protein recruiting > ARF-GTPase guanyl-nucleotide exchange (8); Vesicle trafficking > post-Golgi trafficking > coat protein recruiting > ARF-GTPase activation (14)

Vesicle trafficking > post-Golgi trafficking > coat protein recruiting > ARF-GTPase (10):
- LOC101257439 (uncharacterized LOC101257439)
- LOC101260126 (ADP-ribosylation factor 1)
- LOC101264106 (uncharacterized LOC101264106)
- LOC101266344 (ADP-ribosylation factor 1)
- LOC101246230 (ADP-ribosylation factor 2)
- Solyc01g100860.3
- LOC101248063 (ADP-ribosylation factor 2-B-like)
- Solyc01g008000.3
- LOC101247318 (ADP-ribosylation factor 2)
- Solyc01g100870.3

Vesicle trafficking > post-Golgi trafficking > coat protein recruiting > ARF-GTPase guanyl-nucleotide exchange (8):
- LOC101248166 (ARF guanine-nucleotide exchange factor GNOM)
- LOC101249543 (ARF guanine-nucleotide exchange factor GNOM-like)
- LOC101254941 (brefeldin A-inhibited guanine nucleotide-exchange protein 2-like)
- LOC101256162 (brefeldin A-inhibited guanine nucleotide-exchange protein 5)
- LOC101259044 (ARF guanine-nucleotide exchange factor GNOM)
- Solyc01g112350.3
- Solyc02g088290.4
- Solyc03g070470.1

Vesicle trafficking > post-Golgi trafficking > coat protein recruiting > ARF-GTPase activation (14):
- LOC101244017 (probable ADP-ribosylation factor GTPase-activating protein AGD5)
- LOC101244022 (probable ADP-ribosylation factor GTPase-activating protein AGD9)
- LOC101251466 (ADP-ribosylation factor GTPase-activating protein AGD2-like)
- LOC101251611 (probable ADP-ribosylation factor GTPase-activating protein AGD6)
- LOC101255345 (probable ADP-ribosylation factor GTPase-activating protein AGD14)
- LOC101260680 (probable ADP-ribosylation factor GTPase-activating protein AGD6)
- LOC101263379 (ADP-ribosylation factor GTPase-activating protein AGD5)
- LOC101267752 (ADP-ribosylation factor GTPase-activating protein AGD12)
- LOC104647411 (ADP-ribosylation factor GTPase-activating protein AGD3)
- Solyc03g098500.4
- Solyc03g118260.3
- Solyc08g005070.4
- Solyc10g006850.4
- Solyc12g042180.1
